Organism: Mycoplasmoides gallisepticum S6. Proteins placed by automatic annotation (unreviewed entries).

Member: tRNA uracil 4-sulfurtransferase (EC 2.8.1.4). Genes: thiI (GCW_02825, A0A0F6CKZ1)
  [ThiI sulfur-carrier protein]-S-sulfanyl-L-cysteine + a uridine in tRNA + 2 reduced [2Fe-2S]-[ferredoxin] + ATP + H(+) = [ThiI sulfur-carrier protein]-L-cysteine + a 4-thiouridine in tRNA + 2 oxidized [2Fe-2S]-[ferredoxin] + AMP + diphosphate [RHEA:24176]
  [ThiS sulfur-carrier protein]-C-terminal Gly-Gly-AMP + S-sulfanyl-L-cysteinyl-[cysteine desulfurase] + AH2 = [ThiS sulfur-carrier protein]-C-terminal-Gly-aminoethanethioate + L-cysteinyl-[cysteine desulfurase] + A + AMP + 2 H(+) [RHEA:43340]

Pathway: thiamine diphosphate biosynthesis (cofactor biosynthesis) in Mycoplasmoides gallisepticum S6.
